Glycogen biosynthesis in Suricata suricatta

Class: Glycan biosynthesis. Proteins placed by automatic annotation (unreviewed entries).

Member: glycogen(starch) synthase (EC 2.4.1.11). Genes: GYS1 (A0A673VAZ4), GYS2 (A0A673VJH7)
  [(1->4)-alpha-D-glucosyl](n) + UDP-alpha-D-glucose = [(1->4)-alpha-D-glucosyl](n+1) + UDP + H(+) [RHEA:18549]
Member: UTP--glucose-1-phosphate uridylyltransferase (EC 2.7.7.9). Genes: UGP2 (A0A673SY11)
  alpha-D-glucose 1-phosphate + UTP + H(+) = UDP-alpha-D-glucose + diphosphate [RHEA:19889]
